A KEGG organism pathway
Organism: Pseudomonas fragi (Prokaryotes > Bacteria > other Gammaproteobacteria > Pseudomonas)
Projected from a reference pathway through KEGG orthologs, so not all of it need apply to this organism.
Only part of this genome's gene assignments is listed here.

Reaction sequence 1 (genes listed for only part of it):
Step 1: Sulfur-carrier protein => Adenylyl-[sulfur-carrier protein]. Reaction R07459.
Step 2: Adenylyl-[sulfur-carrier protein] => Thiocarboxy-[sulfur-carrier protein]. [Enzyme]-S-sulfanylcysteine + Adenylyl-[sulfur-carrier protein] + Reduced acceptor <=> AMP + Thiocarboxy-[sulfur-carrier protein] + [Enzyme]-cysteine + Acceptor (R07461, EC 2.8.1.4). Catalysed by tRNA uracil 4-sulfurtransferase: AV641_21570.
Step 3: New starting compound: Glycine => Iminoglycine. Glycine + Oxygen <=> Iminoglycine + Hydrogen peroxide (R07463, EC 1.4.3.19). Catalysed by glycine oxidase: AV641_03675.
Step 4: 1-Deoxy-D-xylulose 5-phosphate + Iminoglycine + Thiocarboxy-[sulfur-carrier protein] => 2-[(2R,5Z)-2-Carboxy-4-methylthiazol-5(2H)-ylidene]ethyl phosphate. 1-Deoxy-D-xylulose 5-phosphate + Iminoglycine + Thiocarboxy-[sulfur-carrier protein] <=> 2-[(2R,5Z)-2-Carboxy-4-methylthiazol-5(2H)-ylidene]ethyl phosphate + Sulfur-carrier protein + 2 H2O (R10247, EC 2.8.1.10). Catalysed by thiazole synthase: AV641_01380.
Step 5: 2-[(2R,5Z)-2-Carboxy-4-methylthiazol-5(2H)-ylidene]ethyl phosphate => 2-(2-Carboxy-4-methylthiazol-5-yl)ethyl phosphate. Reaction R09977.
Step 6: New starting compound: Aminoimidazole ribotide => 4-Amino-2-methyl-5-(phosphooxymethyl)pyrimidine. Aminoimidazole ribotide + S-Adenosyl-L-methionine <=> 4-Amino-2-methyl-5-(phosphooxymethyl)pyrimidine + 5'-Deoxyadenosine + L-Methionine + Formate + CO (R03472, EC 4.1.99.17). Catalysed by phosphomethylpyrimidine synthase: AV641_20895.
Step 7: 4-Amino-2-methyl-5-(phosphooxymethyl)pyrimidine => 4-Amino-5-hydroxymethyl-2-methylpyrimidine diphosphate. ATP + 4-Amino-2-methyl-5-(phosphooxymethyl)pyrimidine <=> ADP + 4-Amino-5-hydroxymethyl-2-methylpyrimidine diphosphate (R04509, EC 2.7.4.7). Catalysed by hydroxymethylpyrimidine/phosphomethylpyrimidine kinase: AV641_03080.
Step 8: 4-Amino-5-hydroxymethyl-2-methylpyrimidine diphosphate + 2-(2-Carboxy-4-methylthiazol-5-yl)ethyl phosphate => Thiamin monophosphate. 4-Amino-5-hydroxymethyl-2-methylpyrimidine diphosphate + 2-(2-Carboxy-4-methylthiazol-5-yl)ethyl phosphate <=> Thiamin monophosphate + Diphosphate + CO2 (R10712, EC 2.5.1.3). Catalysed by thiamine-phosphate pyrophosphorylase: AV641_03075.
Step 9: Thiamin monophosphate => Thiamin diphosphate. ATP + Thiamin monophosphate <=> ADP + Thiamin diphosphate (R00617, EC 2.7.4.16). Catalysed by thiamine-monophosphate kinase: AV641_02790.

Reaction sequence 2 (genes listed for only part of it):
Step 1: 5-(2-Hydroxyethyl)-4-methylthiazole => 4-Methyl-5-(2-phosphooxyethyl)thiazole. Reaction R04448.
Step 2: New starting compound: 4-Amino-5-hydroxymethyl-2-methylpyrimidine => 4-Amino-2-methyl-5-(phosphooxymethyl)pyrimidine. ATP + 4-Amino-5-hydroxymethyl-2-methylpyrimidine <=> ADP + 4-Amino-2-methyl-5-(phosphooxymethyl)pyrimidine (R03471, EC 2.7.1.49). Catalysed by hydroxymethylpyrimidine/phosphomethylpyrimidine kinase: AV641_03080.
Step 3: 4-Amino-2-methyl-5-(phosphooxymethyl)pyrimidine => 4-Amino-5-hydroxymethyl-2-methylpyrimidine diphosphate. Reaction R04509 (AV641_03080), as in step 7 of reaction sequence 1.
Step 4: 4-Amino-5-hydroxymethyl-2-methylpyrimidine diphosphate + 4-Methyl-5-(2-phosphooxyethyl)thiazole => Thiamin monophosphate. 4-Amino-5-hydroxymethyl-2-methylpyrimidine diphosphate + 4-Methyl-5-(2-phosphooxyethyl)thiazole <=> Diphosphate + Thiamin monophosphate (R03223, EC 2.5.1.3). Catalysed by thiamine-phosphate pyrophosphorylase: AV641_03075.

Further reactions:
  Thiamin monophosphate => Thiamine. Thiamin monophosphate + H2O <=> Thiamine + Orthophosphate (R02135, EC 3.1.3.100). Catalysed by ribosome biogenesis GTPase / thiamine phosphate phosphatase: AV641_20800.
  Thiamin diphosphate => Thiamin monophosphate. Thiamin diphosphate + H2O <=> Thiamin monophosphate + Orthophosphate (R00615, EC 3.6.1.-). Catalysed by ribosome biogenesis GTPase / thiamine phosphate phosphatase: AV641_20800.
  Thiamin diphosphate => Thiamin triphosphate. Thiamin diphosphate + ADP <=> Thiamin triphosphate + AMP (R11319, EC 2.7.4.3). Catalysed by adenylate kinase: AV641_18065.
  D-Glyceraldehyde 3-phosphate + Pyruvate => 1-Deoxy-D-xylulose 5-phosphate. Pyruvate + D-Glyceraldehyde 3-phosphate <=> 1-Deoxy-D-xylulose 5-phosphate + CO2 (R05636, EC 2.2.1.7). Catalysed by 1-deoxy-D-xylulose-5-phosphate synthase: AV641_02815.
  [Enzyme]-cysteine + L-Cysteine => [Enzyme]-S-sulfanylcysteine. [Enzyme]-cysteine + L-Cysteine <=> [Enzyme]-S-sulfanylcysteine + L-Alanine (R07460, EC 2.8.1.7). Catalysed by cysteine desulfurase: AV641_04580, AV641_15990.

The pathway described above: Thiamine metabolism - Pseudomonas fragi
KEGG pathway pfz00730
Class: Metabolism > Metabolism of cofactors and vitamins
